Pathway: Glycerophospholipid metabolism - Sporosarcina ureae
KEGG pathway sure00564
Organism: Sporosarcina ureae (Prokaryotes > Bacteria > Bacilli > Sporosarcina)
Genes are placed on KEGG's reference pathway by orthology. The organism may not use every step.
Only part of this genome's gene assignments is listed here.
Class: Metabolism > Lipid metabolism

## Reactions
  1,2-Diacyl-sn-glycerol => Phosphatidate. ATP + 1,2-Diacyl-sn-glycerol <=> ADP + Phosphatidate (R02240, EC 2.7.1.107). Catalysed by diacylglycerol kinase (ATP): SporoP32a_06345, SporoP32a_09395.
  sn-Glycerol 3-phosphate <=> Glycerone phosphate. sn-Glycerol 3-phosphate + NAD+ <=> Glycerone phosphate + NADH + H+ (R00842, EC 1.1.1.94). Catalysed by glycerol-3-phosphate dehydrogenase (NAD(P)+): gpsA (SporoP32a_15720).
  sn-Glycerol 3-phosphate <=> Glycerone phosphate. sn-Glycerol 3-phosphate + NADP+ <=> Glycerone phosphate + NADPH + H+ (R00844, EC 1.1.1.94). Catalysed by glycerol-3-phosphate dehydrogenase (NAD(P)+): gpsA.
  Ethanolamine <=> Acetaldehyde. Ethanolamine <=> Acetaldehyde + Ammonia (R00749, EC 4.3.1.7). Catalysed by ethanolamine ammonia-lyase large subunit: SporoP32a_08905.
